A KEGG organism pathway
Organism: Halalkalibacter krulwichiae (Prokaryotes > Bacteria > Bacilli > Halalkalibacter)
The steps and any description are KEGG's general ones. This genome's genes are matched to them by orthology.

## Reaction sequence 1 (genes listed for only part of it)
(1) Tetrahydrofolate <=> 5,10-Methylenetetrahydrofolate. 5,10-Methylenetetrahydrofolate + Glycine + H2O <=> Tetrahydrofolate + L-Serine (R00945, EC 2.1.2.1). Catalysed by glycine hydroxymethyltransferase: glyA (BkAM31D_24435).
(2) 5,10-Methylenetetrahydrofolate <=> 5,10-Methenyltetrahydrofolate. 5,10-Methylenetetrahydrofolate + NADP+ <=> 5,10-Methenyltetrahydrofolate + NADPH (R01220, EC 1.5.1.5). Catalysed by methylenetetrahydrofolate dehydrogenase (NADP+) / methenyltetrahydrofolate cyclohydrolase: folD (BkAM31D_16885).
(3) 5,10-Methenyltetrahydrofolate <=> 10-Formyltetrahydrofolate. 5,10-Methenyltetrahydrofolate + H2O <=> 10-Formyltetrahydrofolate + H+ (R01655, EC 3.5.4.9). Catalysed by methylenetetrahydrofolate dehydrogenase (NADP+) / methenyltetrahydrofolate cyclohydrolase: folD.
(4) 10-Formyltetrahydrofolate <=> Tetrahydrofolate. Reaction R00943. No gene is listed for this step.

## Further reactions
  5-Methyltetrahydrofolate <=> Tetrahydrofolate. 5-Methyltetrahydrofolate + L-Homocysteine <=> Tetrahydrofolate + L-Methionine (R00946, EC 2.1.1.13). Catalysed by 5-methyltetrahydrofolate--homocysteine methyltransferase: metH (BkAM31D_10860); methionine synthase / methylenetetrahydrofolate reductase (NADH): yitJ (BkAM31D_10855).
  Tetrahydrofolate <=> 5,10-Methylenetetrahydrofolate. [Protein]-S8-aminomethyldihydrolipoyllysine + Tetrahydrofolate <=> Dihydrolipoylprotein + 5,10-Methylenetetrahydrofolate + Ammonia (R04125, EC 2.1.2.10). Catalysed by glycine cleavage system T protein (aminomethyltransferase): gcvT (BkAM31D_17030).
  5,10-Methylenetetrahydrofolate <=> Dihydrofolate. dUMP + 5,10-Methylenetetrahydrofolate <=> Dihydrofolate + dTMP (R02101, EC 2.1.1.45). Catalysed by thymidylate synthase: thyA (BkAM31D_20110).
  Dihydrofolate <=> Tetrahydrofolate. Tetrahydrofolate + NAD+ <=> Dihydrofolate + NADH + H+ (R00936, EC 1.5.1.3). Catalysed by dihydrofolate reductase: dfrA (BkAM31D_20035).
  Dihydrofolate <=> Tetrahydrofolate. Tetrahydrofolate + NADP+ <=> Dihydrofolate + NADPH + H+ (R00939, EC 1.5.1.3). Catalysed by dihydrofolate reductase: dfrA.
  5,10-Methylenetetrahydrofolate <=> Tetrahydrofolate. 5,10-Methylenetetrahydrofolate + dUMP + NADPH + H+ <=> Tetrahydrofolate + dTMP + NADP+ (R06613, EC 2.1.1.148). Catalysed by thymidylate synthase (FAD): thyX (BkAM31D_02200).
  5,10-Methylenetetrahydrofolate => 5-Methyltetrahydrofolate. 5-Methyltetrahydrofolate + NAD+ <=> 5,10-Methylenetetrahydrofolate + NADH + H+ (R07168, EC 1.5.1.54). Catalysed by methionine synthase / methylenetetrahydrofolate reductase (NADH): yitJ.
  5,10-Methenyltetrahydrofolate => Folinic acid. Folinic acid <=> 5,10-Methenyltetrahydrofolate + H2O (R02300, EC 2.1.2.10). Catalysed by glycine cleavage system T protein (aminomethyltransferase): gcvT.
  Folinic acid => 5,10-Methenyltetrahydrofolate. ATP + Folinic acid + H+ <=> ADP + Orthophosphate + 5,10-Methenyltetrahydrofolate (R02301, EC 6.3.3.2). Catalysed by 5-formyltetrahydrofolate cyclo-ligase: BkAM31D_05695.
  5,10-Methenyltetrahydrofolate => Tetrahydrofolate. 5'-Phosphoribosylglycinamide + 5,10-Methenyltetrahydrofolate + H2O <=> 5'-Phosphoribosyl-N-formylglycinamide + Tetrahydrofolate (R04326, EC 2.1.2.2). Catalysed by phosphoribosylglycinamide formyltransferase 1: purN (BkAM31D_01950).
  10-Formyltetrahydrofolate => Tetrahydrofolate. 10-Formyltetrahydrofolate + H2O <=> Formate + Tetrahydrofolate (R00944, EC 3.5.1.10). Catalysed by formyltetrahydrofolate deformylase: purU (BkAM31D_19065).
  10-Formyltetrahydrofolate => Tetrahydrofolate. L-Methionyl-tRNA + 10-Formyltetrahydrofolate <=> Tetrahydrofolate + N-Formylmethionyl-tRNA (R03940, EC 2.1.2.9). Catalysed by methionyl-tRNA formyltransferase: fmt (BkAM31D_15025).
  10-Formyltetrahydrofolate <=> Tetrahydrofolate. 10-Formyltetrahydrofolate + 5'-Phosphoribosylglycinamide <=> Tetrahydrofolate + 5'-Phosphoribosyl-N-formylglycinamide (R04325, EC 2.1.2.2). Catalysed by phosphoribosylglycinamide formyltransferase 1: purN.
  10-Formyltetrahydrofolate <=> Tetrahydrofolate. 10-Formyltetrahydrofolate + 1-(5'-Phosphoribosyl)-5-amino-4-imidazolecarboxamide <=> Tetrahydrofolate + 1-(5'-Phosphoribosyl)-5-formamido-4-imidazolecarboxamide (R04560, EC 2.1.2.3). Catalysed by phosphoribosylaminoimidazolecarboxamide formyltransferase / IMP cyclohydrolase: purH (BkAM31D_01955).
  Folate => Tetrahydrofolate. Tetrahydrofolate + 2 NAD+ <=> Folate + 2 NADH + 2 H+ (R00937, EC 1.5.1.3). Catalysed by dihydrofolate reductase: dfrA.
  Folate => Tetrahydrofolate. Tetrahydrofolate + 2 NADP+ <=> Folate + 2 NADPH + 2 H+ (R00940, EC 1.5.1.3). Catalysed by dihydrofolate reductase: dfrA.
  Folate <=> Dihydrofolate. Dihydrofolate + NAD+ <=> Folate + NADH + H+ (R02235, EC 1.5.1.3). Catalysed by dihydrofolate reductase: dfrA.
  Folate <=> Dihydrofolate. Dihydrofolate + NADP+ <=> Folate + NADPH + H+ (R02236, EC 1.5.1.3). Catalysed by dihydrofolate reductase: dfrA.

This pathway is One carbon pool by folate - Halalkalibacter krulwichiae.
KEGG pathway bkw00670
Class: Metabolism > Metabolism of cofactors and vitamins

## Modules complete in this genome
  Tetrahydrofolate biosynthesis, GTP => THF (M00126)
  Glycine cleavage system (M00621)
